A KEGG organism pathway
Organism: Telmatherina bonti
Projected from a reference pathway through KEGG orthologs, so not all of it need apply to this organism.
Only part of this genome's gene assignments is listed here.

[Reaction sequence 1]
(1) Triacylglycerol => 1,2-Diacyl-sn-glycerol. Triacylglycerol + H2O <=> 1,2-Diacyl-sn-glycerol + Fatty acid (R02250, EC 3.1.1.3). Catalysed by patatin-like phospholipase domain-containing protein 2: pnpla2 (306765308); endothelial lipase: lipg (306764767).
(2) 1,2-Diacyl-sn-glycerol => 1-Acylglycerol. 1,2-Diacyl-sn-glycerol + H2O <=> 1-Acylglycerol + Fatty acid (R02687, EC 3.1.1.3). Catalysed by patatin-like phospholipase domain-containing protein 2: pnpla2; endothelial lipase: lipg.
(3) 1-Acylglycerol => Glycerol. 1-Acylglycerol + H2O <=> Glycerol + Fatty acid (R01351, EC 3.1.1.23). Catalysed by abhydrolase domain-containing protein 16A: abhd16a (306755740).

[Reaction sequence 2 (genes listed for only part of it)]
(1) sn-Glycerol 3-phosphate => 1-Acyl-sn-glycerol 3-phosphate. Reaction R00851.
(2) 1-Acyl-sn-glycerol 3-phosphate => Phosphatidate. Phosphatidate + CoA <=> 1-Acyl-sn-glycerol 3-phosphate + Acyl-CoA (R02241, EC 2.3.1.51). Catalysed by lysocardiolipin and lysophospholipid acyltransferase: lclat1 (306772418); lysophosphatidic acid acyltransferase / lysophosphatidylinositol acyltransferase: agpat4 (306762678), agpat3 (306766678).
(3) Phosphatidate => 1,2-Diacyl-sn-glycerol. Phosphatidate + H2O <=> 1,2-Diacyl-sn-glycerol + Orthophosphate (R02239, EC 3.1.3.4). Catalysed by phospholipid phosphatase: LOC306758143 (306758143), plpp3 (306759408), plpp2b (306760015), LOC306764418 (306764418), ppap2d (306765509), plpp1a (306768410), LOC306772107 (306772107), LOC306774955 (306774955); phosphatidate phosphatase LPIN: lpin2 (306758296), lpin1a (306761861), lpin1b (306767875), LOC306770499 (306770499).
(4) 1,2-Diacyl-sn-glycerol => Triacylglycerol. Reaction R02251.

[Further reactions]
* Digalactosyl-diacylglycerol => 1,2-Diacyl-3-beta-D-galactosyl-sn-glycerol. Digalactosyl-diacylglycerol + H2O <=> 1,2-Diacyl-3-beta-D-galactosyl-sn-glycerol + D-Galactose (R04470, EC 3.2.1.22). Catalysed by alpha-galactosidase: gla (306763540).
* Glycerone => Glycerone phosphate. ATP + Glycerone <=> ADP + Glycerone phosphate (R01011, EC 2.7.1.29). Catalysed by triose/dihydroxyacetone kinase / FAD-AMP lyase (cyclizing): tkfc (306768848).
* D-Glyceraldehyde <=> D-Glycerate. D-Glyceraldehyde + NAD+ + H2O <=> D-Glycerate + NADH + H+ (R01752, EC 1.2.1.3). Catalysed by aldehyde dehydrogenase family 9 member A1: aldh9a1b (306758341).
* Glycerol <=> D-Glyceraldehyde. Glycerol + NADP+ <=> D-Glyceraldehyde + NADPH + H+ (R01041, EC 1.1.1.2). Catalysed by alcohol dehydrogenase (NADP+): akr1a1b (306759382), akr1a1a (306764655).

Name of this pathway: Glycerolipid metabolism - Telmatherina bonti
KEGG pathway tbt00561
Class: Metabolism > Lipid metabolism

[Modules complete in this genome]
* Acylglycerol degradation (M00098)
